A KEGG organism pathway
Organism: Lacibacter sediminis (Prokaryotes > Bacteria > Bacteroidota > Lacibacter)
Derived from the reference map by orthology, which does not show that the pathway is active here.

[Reaction sequence 1]
Step 1: Pantothenate => D-4'-Phosphopantothenate. ATP + Pantothenate <=> ADP + D-4'-Phosphopantothenate (R03018, EC 2.7.1.33). Catalysed by type III pantothenate kinase: H4075_20210.
Step 2: D-4'-Phosphopantothenate => (R)-4'-Phosphopantothenoyl-L-cysteine. CTP + D-4'-Phosphopantothenate + L-Cysteine <=> CMP + Diphosphate + (R)-4'-Phosphopantothenoyl-L-cysteine (R04231, EC 6.3.2.5). Catalysed by phosphopantothenoylcysteine decarboxylase / phosphopantothenate---cysteine ligase: coaBC (H4075_04000), H4075_15585.
Step 3: (R)-4'-Phosphopantothenoyl-L-cysteine => Pantetheine 4'-phosphate. (R)-4'-Phosphopantothenoyl-L-cysteine <=> Pantetheine 4'-phosphate + CO2 (R03269, EC 4.1.1.36). Catalysed by phosphopantothenoylcysteine decarboxylase / phosphopantothenate---cysteine ligase: coaBC, H4075_15585.
Step 4: Pantetheine 4'-phosphate <=> Dephospho-CoA. ATP + Pantetheine 4'-phosphate <=> Diphosphate + Dephospho-CoA (R03035, EC 2.7.7.3). Catalysed by pantetheine-phosphate adenylyltransferase: coaD (H4075_09155).
Step 5: Dephospho-CoA => CoA. ATP + Dephospho-CoA <=> ADP + CoA (R00130, EC 2.7.1.24). Catalysed by dephospho-CoA kinase: H4075_15845.

[Reaction sequence 2 (genes listed for only part of it)]
Step 1: L-Valine <=> 3-Methyl-2-oxobutanoic acid. L-Valine + 2-Oxoglutarate <=> 3-Methyl-2-oxobutanoic acid + L-Glutamate (R01214, EC 2.6.1.42). Catalysed by branched-chain amino acid aminotransferase: H4075_04050, H4075_14370, ilvE (H4075_15185).
Step 2: 3-Methyl-2-oxobutanoic acid => 2-Dehydropantoate. 5,10-Methylenetetrahydrofolate + 3-Methyl-2-oxobutanoic acid + H2O <=> Tetrahydrofolate + 2-Dehydropantoate (R01226, EC 2.1.2.11). Catalysed by 3-methyl-2-oxobutanoate hydroxymethyltransferase: panB (H4075_12130).
Step 3: 2-Dehydropantoate <=> (R)-Pantoate. Reaction R02472. No gene is listed for this step.
Step 4: New starting compound: L-Aspartate => beta-Alanine. L-Aspartate <=> beta-Alanine + CO2 (R00489, EC 4.1.1.11). Catalysed by aspartate 1-decarboxylase: H4075_12105.
Step 5: (R)-Pantoate + beta-Alanine => Pantothenate. ATP + (R)-Pantoate + beta-Alanine <=> AMP + Diphosphate + Pantothenate (R02473, EC 6.3.2.1). Catalysed by pantoate--beta-alanine ligase: H4075_12100.

[Further reactions]
3-Aminopropanal => beta-Alanine. 3-Aminopropanal + NAD+ + H2O <=> beta-Alanine + NADH + H+ (R00904, EC 1.2.1.3). Catalysed by aldehyde dehydrogenase (NAD+): H4075_01510.
Acyl-carrier protein => Pantetheine 4'-phosphate + Apo-[acyl-carrier protein]. Acyl-carrier protein + H2O <=> Pantetheine 4'-phosphate + Apo-[acyl-carrier protein] (R01623, EC 3.1.4.14). Catalysed by acyl carrier protein phosphodiesterase: H4075_20375.
Pyruvate => (S)-2-Acetolactate. (S)-2-Acetolactate + CO2 <=> 2 Pyruvate (R00226, EC 2.2.1.6). Catalysed by acetolactate synthase I/II/III large subunit: ilvB (H4075_15175); acetolactate synthase I/III small subunit: ilvN (H4075_15170).
(S)-2-Acetolactate => (R)-2,3-Dihydroxy-3-methylbutanoate. (R)-2,3-Dihydroxy-3-methylbutanoate + NADP+ <=> (S)-2-Acetolactate + NADPH + H+ (R04439, EC 1.1.1.86). Catalysed by ketol-acid reductoisomerase: ilvC (H4075_15160).
(R)-2,3-Dihydroxy-3-methylbutanoate => 3-Methyl-2-oxobutanoic acid. (R)-2,3-Dihydroxy-3-methylbutanoate <=> 3-Methyl-2-oxobutanoic acid + H2O (R04441, EC 4.2.1.9). Catalysed by dihydroxy-acid dehydratase: ilvD (H4075_15180).
3-Ureidopropionate => beta-Alanine. 3-Ureidopropionate + H2O <=> beta-Alanine + CO2 + Ammonia (R00905, EC 3.5.1.6). Catalysed by beta-ureidopropionase / N-carbamoyl-L-amino-acid hydrolase: H4075_21200.
Pantetheine => Pantetheine 4'-phosphate. ATP + Pantetheine <=> ADP + Pantetheine 4'-phosphate (R02971, EC 2.7.1.33). Catalysed by type III pantothenate kinase: H4075_20210.
N-((R)-Pantothenoyl)-L-cysteine => (R)-4'-Phosphopantothenoyl-L-cysteine. ATP + N-((R)-Pantothenoyl)-L-cysteine <=> ADP + (R)-4'-Phosphopantothenoyl-L-cysteine (R04391, EC 2.7.1.33). Catalysed by type III pantothenate kinase: H4075_20210.

The pathway described above: Pantothenate and CoA biosynthesis - Lacibacter sediminis
KEGG pathway lacs00770
Class: Metabolism > Metabolism of cofactors and vitamins

[Modules complete in this genome]
Valine/isoleucine biosynthesis, pyruvate => valine / 2-oxobutanoate => isoleucine (M00019)
Coenzyme A biosynthesis, pantothenate => CoA (M00120)
